# Protein processing in endoplasmic reticulum - Thioploca ingrica
KEGG pathway tig04141
Organism: Thioploca ingrica (Prokaryotes > Bacteria > other Gammaproteobacteria > Thioploca)
Derived from the reference map by orthology, which does not show that the pathway is active here.
Class: Genetic Information Processing > Folding, sorting and degradation

[Genes]
  THII_0411: Heat shock protein Hsp90 [K04079]
  THII_0349: low molecular weight heat shock protein [K13993]
  THII_2285: heat shock protein Hsp20 [K13993]
